# Cell wall organisation > pectin > rhamnogalacturonan II > biosynthesis > 2-keto-3-deoxymanno-octulosonic acid (KDO) biosynthesis > CMP-KDO synthetase

Organism: Asparagus officinalis
Source: MapMan bin assignment (PLAZA 5.0)

Genes assigned to this bin (2):
- evm.TU.AsparagusV1_01.419.V1.1
- evm.TU.AsparagusV1_05.1824.V1.1

Identifier: 21.3.3.1.2.3
Parent bin: Cell wall organisation > pectin > rhamnogalacturonan II > biosynthesis > 2-keto-3-deoxymanno-octulosonic acid (KDO) biosynthesis
